# Valine, leucine and isoleucine biosynthesis - Bordetella pertussis 137
KEGG pathway bpeu00290
Organism: Bordetella pertussis 137 (Prokaryotes > Bacteria > Betaproteobacteria > Bordetella)
The steps and any description are KEGG's general ones. This genome's genes are matched to them by orthology.
Class: Metabolism > Amino acid metabolism

Valine/isoleucine biosynthesis, pyruvate => valine / 2-oxobutanoate => isoleucine (module M00019, complete in this genome)
(1) Pyruvate => (S)-2-Acetolactate. (S)-2-Acetolactate + CO2 <=> 2 Pyruvate (R00226, EC 2.2.1.6). Catalysed by acetolactate synthase I/II/III large subunit: Q425_14020, ilvG (Q425_14050), ilvG (Q425_17170), Q425_33580, ilvB (Q425_33690), Q425_38600, Q425_6480, ilvI (Q425_7240), Q425_7950; acetolactate synthase I/III small subunit: ilvH (Q425_7250).
(2) (S)-2-Acetolactate <=> 3-Hydroxy-3-methyl-2-oxobutanoic acid (R05071, EC 1.1.1.86). Catalysed by ketol-acid reductoisomerase: ilvC (Q425_7260).
(3) 3-Hydroxy-3-methyl-2-oxobutanoic acid <=> (R)-2,3-Dihydroxy-3-methylbutanoate. (R)-2,3-Dihydroxy-3-methylbutanoate + NADP+ <=> 3-Hydroxy-3-methyl-2-oxobutanoic acid + NADPH + H+ (R04440, EC 1.1.1.86). Catalysed by ketol-acid reductoisomerase: ilvC.
Alternative to steps 2-3: (S)-2-Acetolactate => (R)-2,3-Dihydroxy-3-methylbutanoate. (R)-2,3-Dihydroxy-3-methylbutanoate + NADP+ <=> (S)-2-Acetolactate + NADPH + H+ (R04439, EC 1.1.1.86). Catalysed by ketol-acid reductoisomerase: ilvC.
(4) (R)-2,3-Dihydroxy-3-methylbutanoate => 3-Methyl-2-oxobutanoic acid. (R)-2,3-Dihydroxy-3-methylbutanoate <=> 3-Methyl-2-oxobutanoic acid + H2O (R04441, EC 4.2.1.9). Catalysed by dihydroxy-acid dehydratase: ilvD (Q425_30230), ilvD (Q425_36370).
(5) 3-Methyl-2-oxobutanoic acid => L-Valine. L-Valine + 2-Oxoglutarate <=> 3-Methyl-2-oxobutanoic acid + L-Glutamate (R01214, EC 2.6.1.42). Catalysed by branched-chain amino acid aminotransferase: Q425_5320, ilvE (Q425_6730).
(6) New starting compound: 2-Oxobutanoate => (S)-2-Aceto-2-hydroxybutanoate. Pyruvate + 2-Oxobutanoate <=> (S)-2-Aceto-2-hydroxybutanoate + CO2 (R08648, EC 2.2.1.6). Catalysed by acetolactate synthase I/II/III large subunit: Q425_14020, ilvG, Q425_33580, ilvB, Q425_38600, Q425_6480, ilvI, Q425_7950; acetolactate synthase I/III small subunit: ilvH.
(7) (S)-2-Aceto-2-hydroxybutanoate <=> (R)-3-Hydroxy-3-methyl-2-oxopentanoate (R05069, EC 1.1.1.86). Catalysed by ketol-acid reductoisomerase: ilvC.
(8) (R)-3-Hydroxy-3-methyl-2-oxopentanoate <=> (R)-2,3-Dihydroxy-3-methylpentanoate. (R)-2,3-Dihydroxy-3-methylpentanoate + NADP+ <=> (R)-3-Hydroxy-3-methyl-2-oxopentanoate + NADPH + H+ (R05068, EC 1.1.1.86). Catalysed by ketol-acid reductoisomerase: ilvC.
(9) (R)-2,3-Dihydroxy-3-methylpentanoate => (S)-3-Methyl-2-oxopentanoic acid. (R)-2,3-Dihydroxy-3-methylpentanoate <=> (S)-3-Methyl-2-oxopentanoic acid + H2O (R05070, EC 4.2.1.9). Catalysed by dihydroxy-acid dehydratase: ilvD.
(10) (S)-3-Methyl-2-oxopentanoic acid => L-Isoleucine. L-Isoleucine + 2-Oxoglutarate <=> (S)-3-Methyl-2-oxopentanoic acid + L-Glutamate (R02199, EC 2.6.1.42). Catalysed by branched-chain amino acid aminotransferase: Q425_5320, ilvE.

Leucine biosynthesis, 2-oxoisovalerate => 2-oxoisocaproate (module M00432, complete in this genome)
(1) 3-Methyl-2-oxobutanoic acid + Acetyl-CoA => alpha-Isopropylmalate. alpha-Isopropylmalate + CoA <=> Acetyl-CoA + 3-Methyl-2-oxobutanoic acid + H2O (R01213, EC 2.3.3.13). Catalysed by 2-isopropylmalate synthase: leuA (Q425_2470), Q425_36390.
(2) alpha-Isopropylmalate <=> (2R,3S)-3-Isopropylmalate. alpha-Isopropylmalate <=> 2-Isopropylmaleate + H2O (R03968, EC 4.2.1.33). Catalysed by 3-isopropylmalate/(R)-2-methylmalate dehydratase large subunit: leuC (Q425_13470); 3-isopropylmalate/(R)-2-methylmalate dehydratase small subunit: leuD (Q425_12220), leuD (Q425_13480). Then: (2R,3S)-3-Isopropylmalate <=> 2-Isopropylmaleate + H2O (R04001, EC 4.2.1.33). Catalysed by 3-isopropylmalate/(R)-2-methylmalate dehydratase large subunit: leuC; 3-isopropylmalate/(R)-2-methylmalate dehydratase small subunit: leuD.
(3) (2R,3S)-3-Isopropylmalate => 4-Methyl-2-oxopentanoate. (2R,3S)-3-Isopropylmalate + NAD+ <=> (2S)-2-Isopropyl-3-oxosuccinate + NADH + H+ (R04426, EC 1.1.1.85). Catalysed by 3-isopropylmalate dehydrogenase: leuB (Q425_13490). Then: 4-Methyl-2-oxopentanoate + CO2 <=> (2S)-2-Isopropyl-3-oxosuccinate (R01652). Non-enzymatic.

Isoleucine biosynthesis, pyruvate => 2-oxobutanoate (module M00535, partly present)
(1) Pyruvate => (R)-2-Methylmalate. Reaction R07399. No gene is listed for this step.
(2) (R)-2-Methylmalate => 2-Methylmaleate. (R)-2-Methylmalate <=> 2-Methylmaleate + H2O (R03896, EC 4.2.1.35). Catalysed by 3-isopropylmalate/(R)-2-methylmalate dehydratase large subunit: leuC; 3-isopropylmalate/(R)-2-methylmalate dehydratase small subunit: leuD.
(3) 2-Methylmaleate => D-erythro-3-Methylmalate. 2-Methylmaleate + H2O <=> D-erythro-3-Methylmalate (R03898, EC 4.2.1.35). Catalysed by 3-isopropylmalate/(R)-2-methylmalate dehydratase large subunit: leuC; 3-isopropylmalate/(R)-2-methylmalate dehydratase small subunit: leuD.
(4) D-erythro-3-Methylmalate => 2-Oxobutanoate. 2-Oxobutanoate + CO2 + NADH + H+ <=> D-erythro-3-Methylmalate + NAD+ (R00994, EC 1.1.1.85). Catalysed by 3-isopropylmalate dehydrogenase: leuB.

Further reactions
L-Threonine => 2-Oxobutanoate. L-Threonine <=> 2-Oxobutanoate + Ammonia (R00996, EC 4.3.1.19). Catalysed by threonine dehydratase: ilvA (Q425_2550), tdcB (Q425_7330).
L-Leucine <=> 4-Methyl-2-oxopentanoate. L-Leucine + 2-Oxoglutarate <=> 4-Methyl-2-oxopentanoate + L-Glutamate (R01090, EC 2.6.1.42). Catalysed by branched-chain amino acid aminotransferase: Q425_5320, ilvE.

Modules complete in this genome
Valine/isoleucine biosynthesis, pyruvate => valine / 2-oxobutanoate => isoleucine (M00019)
Isoleucine biosynthesis, threonine => 2-oxobutanoate => isoleucine (M00570)
Leucine biosynthesis, 2-oxoisovalerate => 2-oxoisocaproate (M00432)
